Organism: Chondrus crispus
Source: MapMan bin assignment (Mercator4 X4, Ensembl Plants 39)

Genes assigned to this bin (1):
- CHC_T00006831001 (hypothetical protein)

MapMan bin: Carbohydrate metabolism > nucleotide sugar biosynthesis > UDP-D-galacturonic acid synthesis > salvage biosynthesis > galacturonokinase
Identifier: 3.8.4.2.1
Parent bin: Carbohydrate metabolism > nucleotide sugar biosynthesis > UDP-D-galacturonic acid synthesis > salvage biosynthesis
